Phospholipid biosynthesis in Natronoglycomyces albus DSM 106290

Genome GCF_016925535.1 (Actinomycetota); 5 of 8 orthologous groups present.

- PlsC, 1-acyl-sn-glycerol-3-phosphate acyltransferase (COG0204; EC 2.3.1.51): JQS30_RS02465 (WP_213171823.1, 264 aa), JQS30_RS04115 (WP_213172121.1, 294 aa), JQS30_RS05315 (WP_213172338.1, 312 aa), JQS30_RS16640 (WP_246497964.1, 244 aa)
- CdsA, CDP-diglyceride synthetase (COG0575; EC 2.7.7.41): JQS30_RS04745 (WP_213172231.1, 349 aa)
- Psd, Phosphatidylserine decarboxylase (COG0688; EC 4.1.1.65): JQS30_RS13405 (WP_213170748.1, 423 aa)
- PgsA, Phosphatidylglycerophosphate synthase (COG0558; EC 2.7.8.5): JQS30_RS02305 (WP_213171796.1, 634 aa), JQS30_RS08115 (WP_213172843.1, 207 aa), JQS30_RS09360 (WP_213170027.1, 202 aa), JQS30_RS10890 (WP_246497874.1, 192 aa)
- PgpB, Membrane-associated phospholipid phosphatase (COG0671; EC 3.1.3.27): JQS30_RS04900 (WP_213172257.1, 460 aa)
Not found in this genome: PlsB (COG2937), Cls (COG1502), PgpA (COG1267)
